EMBL GEMs Robiginitalea myxolifaciens DSM 21019: Exchange and demand reactions
Organism: Robiginitalea myxolifaciens DSM 21019
133 reactions.

Boundary reactions, extracellular space, both ways: (S)-Propane-1,2-diol; D-Glucose; H2O; H+; Bicarbonate; 2-Phosphoglycolate; L-Leucine; 3-Methylbutanoic acid; L-Alanine; Chloride; 5-Dehydro-D-gluconate; L-Arabinose; L Arabinitol; Acetoacetate; Acetaldehyde; Acetate; Choline; Phosphate; Adenosine; Ammonium; L-Malate; D-Alanyl-D-alanine; L-Asparagine; D-Alanine; L-Glutamine; Glycine; Maltose; Amylose (n=300 repeat units, alpha-1,4-glc); D Arabinose; Fe3+; Potassium; L-Proline; Methanol; Butyrate (n-C4:0); Calcium; Cellulose (n=4 repeating units); Choline sulfate; Citrate; Magnesium; Mn2+; Co2+; Zinc; Formate; Oxalate; CO2; Cu2+; O2; L-Glutamate; Cytidine; Deoxyadenosine; Deoxycytidine; Dimethyl sulfide; Dimethyl sulfoxide; D-Serine; Deoxyuridine; Celluose (n=500 repeating units, beta-1,4 glc); Ethanolamine; Ethanol; H2; Fe2+; Enterochelin; Fe-enterobactin; D-Fructose; D-Galactose; Galactitol; Reduced glutathione; D-Gluconate; D-Glucuronate; Beta-1,3/1,4-glucan (Barley, n=1500, Glc beta1->3,4 Glc); Beta-1,3/1,4-glucan (Barley, n=6, Glc beta1->3,4 Glc); Beta-1,3/1,4-glucan (Barley, n=4, Glc beta1->3,4 Glc); Glycogen (n=1500 repeat units) (glc alpha 1,4/6 glc); Glycogen; Glycerol; 4-Amino-4-deoxy-L-arabinose modified core oligosaccharide lipid A (G. metallireducens, variant 1); 4-Amino-4-deoxy-L-arabinose modified core oligosaccharide lipid A (G. metallireducens, variant 2); Guanine; Hydrogen sulfide; 4-Hydroxyphenylacetate; Hypoxanthine; Hexanoate (n-C6:0); Taurine; L-Idonate; L-Isoleucine; Indole; Myo-Inositol; KDO(2)-lipid IV(A); Lactose; L-alanine-D-glutamate; L-alanine-L-glutamate; KDO(2)-lipid (A); L-Lactate; Laminaribiose; Laminarin (n=30 repeat units, beta -1,3 glc); Undecaprenyl diphosphate; Nicotinate; NMN; Nitrite; N Ribosylnicotinamide C11H15N2O5; Nitrate; Uridine; Undecaprenyl diphosphate galactose-rhamnose-mannose-abequose-acetyl; Phenylacetaldehyde; Phenylacetic acid; Phthiocerol dimycocerosate A (Mtb); Propionate (n-C3:0); L-Prolinylglycine; Pyridoxine; Pyruvate; Sulfate; L-Valine; Ribitol; Spermidine; Urea; Salmochelin-S4-Fe-III; Salmochelin-S4; D-Sorbitol; Sulfite; Sulfur; D-tartrate; Thiamin; Thymidine; Thymine; Toluene; Trehalose; Thiosulfate; Undecaprenyl phosphate; Xanthosine; D-Xylose.

Boundary reactions, cytosol, leaves the system: 5'-deoxyribose; Heme O; Lipoate (protein bound); Siroheme.